Carbohydrates and related molecules in Lactobacillus capillatus DSM 19910
Subsystem of EMBL GEMs Lactobacillus capillatus DSM 19910, a genome-scale metabolic model of Lactobacillus capillatus DSM 19910. It holds 8 reactions and 6 genes.
The model file names no subsystems; reactions are grouped by the subsystem or pathway that their identifiers have in BiGG, VMH, KEGG or MetaCyc, so a group may be only a fragment of its pathway.

reaction | equation | compartment | EC | gene rule | PMID
ARABRr: Arabinose reductase | L-Arabinose + H+ + Nicotinamide adenine dinucleotide phosphate - reduced ⇌ Nicotinamide adenine dinucleotide phosphate + L Arabinitol | cytosol | 1.1.1.2, 1.1.1.21 | WP_057743858.1 | -
BG_CELLB: Beta glucosidase  cellobiose | H2O + Cellobiose → 2 D-Glucose | extracellular space | 3.2.1.21, 3.2.1.74 | WP_057745318.1 | -
BG_MADG: Beta glucosidase  methyl alpha D glucoside | H2O + Alpha Methyl D glucoside → D-Glucose + Methanol | extracellular space | 3.2.1.21 | WP_057745318.1 | -
BG_MBDG: Beta glucosidase | H2O + Beta Methylglucoside → D-Glucose + Methanol | extracellular space | 3.2.1.21 | WP_057745318.1 | -
GLXCBL: Glyoxalate carboligase | 2 Glyoxylate + H+ → CO2 + 2 Hydroxy 3 oxopropanoate | cytosol | 4.1.1.47 | - | -
HOXPRx: 2 hydroxy 3 oxopropionate reductase  NAD | (R)-Glycerate + Nicotinamide adenine dinucleotide ⇌ H+ + Nicotinamide adenine dinucleotide - reduced + 2 Hydroxy 3 oxopropanoate | cytosol | 1.1.1, 1.1.1.60 | WP_057743071.1 | -
MLTG6: Maltodextrin glucosidase  dextrin | 2 H2O + Dextrin → 2 D-Glucose | cytosol | - | WP_057744763.1 | -
S6PG: Salicin 6 phosphate glucohydrolase | H2O + Salicin 6-phosphate → D-Glucose 6-phosphate + 2 Hydroxymethyl phenol | cytosol | 3.2.1.86 | WP_057741651.1 or WP_057744166.1 | -

Genes: WP_057743858.1, WP_057745318.1, WP_057743071.1, WP_057744763.1, WP_057741651.1, WP_057744166.1